Organism: Pseudoduganella albidiflava DSM 17472, genome GCF_004322755.1 (Betaproteobacteria); 21 of 26 orthologous groups of one pathway present.

- AlaS, Alanyl-tRNA synthetase (COG0013; EC 6.1.1.7): EYF70_RS21800 (WP_131147276.1, 869 aa)
  tRNA(Ala) + L-alanine + ATP = L-alanyl-tRNA(Ala) + AMP + diphosphate
- ArgS, Arginyl-tRNA synthetase (COG0018; EC 6.1.1.19): EYF70_RS24645 (WP_131147757.1, 570 aa)
  tRNA(Arg) + L-arginine + ATP = L-arginyl-tRNA(Arg) + AMP + diphosphate
- AspS, Aspartyl-tRNA synthetase (COG0173; EC 6.1.1.12): EYF70_RS26170 (WP_174800432.1, 601 aa)
  tRNA(Asp) + L-aspartate + ATP = L-aspartyl-tRNA(Asp) + AMP + diphosphate
- CysS, Cysteinyl-tRNA synthetase (COG0215; EC 6.1.1.16): EYF70_RS17460 (WP_131146545.1, 461 aa)
  tRNA(Cys) + L-cysteine + ATP = L-cysteinyl-tRNA(Cys) + AMP + diphosphate
- GatA, Asp-tRNAAsn/Glu-tRNAGln amidotransferase A subunit or related amidase (COG0154; EC 6.3.5.7): EYF70_RS07940 (WP_131144916.1, 383 aa), EYF70_RS20230 (WP_131147022.1, 595 aa), EYF70_RS24715 (WP_131149325.1, 494 aa)
  L-glutamyl-tRNA(Gln) + L-glutamine + ATP + H2O = L-glutaminyl-tRNA(Gln) + L-glutamate + ADP + phosphate + H(+)
- GatB, Asp-tRNAAsn/Glu-tRNAGln amidotransferase B subunit (COG0064): EYF70_RS24720 (WP_131147769.1, 486 aa)
- GatC, Asp-tRNAAsn/Glu-tRNAGln amidotransferase C subunit (COG0721): EYF70_RS24710 (WP_131147768.1, 99 aa)
- GlyS, Glycyl-tRNA synthetase beta subunit (COG0751; EC 6.1.1.14): EYF70_RS02400 (WP_131143969.1, 700 aa)
  tRNA(Gly) + glycine + ATP = glycyl-tRNA(Gly) + AMP + diphosphate
- GlyQ, Glycyl-tRNA synthetase alpha subunit (COG0752; EC 6.1.1.14): EYF70_RS02405 (WP_131143970.1, 299 aa)
  tRNA(Gly) + glycine + ATP = glycyl-tRNA(Gly) + AMP + diphosphate
- HisS, Histidyl-tRNA synthetase (COG0124; EC 6.1.1.21): EYF70_RS06115 (WP_131144615.1, 450 aa)
  tRNA(His) + L-histidine + ATP = L-histidyl-tRNA(His) + AMP + diphosphate + H(+)
- LeuS, Leucyl-tRNA synthetase (COG0495; EC 6.1.1.4): EYF70_RS00440 (WP_131143630.1, 884 aa)
  tRNA(Leu) + L-leucine + ATP = L-leucyl-tRNA(Leu) + AMP + diphosphate
- LysU, Lysyl-tRNA synthetase (class II) (COG1190; EC 6.1.1.6): EYF70_RS14175 (WP_131145988.1, 513 aa)
  tRNA(Lys) + L-lysine + ATP = L-lysyl-tRNA(Lys) + AMP + diphosphate
- MetG, Methionyl-tRNA synthetase (COG0143; EC 6.1.1.10): EYF70_RS07335 (WP_131144825.1, 722 aa)
  tRNA(Met) + L-methionine + ATP = L-methionyl-tRNA(Met) + AMP + diphosphate
- PheS, Phenylalanyl-tRNA synthetase alpha subunit (COG0016; EC 6.1.1.20): EYF70_RS09810 (WP_131145229.1, 338 aa)
  tRNA(Phe) + L-phenylalanine + ATP = L-phenylalanyl-tRNA(Phe) + AMP + diphosphate + H(+)
- PheT, Phenylalanyl-tRNA synthetase beta subunit (COG0072; EC 6.1.1.20): EYF70_RS09815 (WP_131145230.1, 813 aa)
  tRNA(Phe) + L-phenylalanine + ATP = L-phenylalanyl-tRNA(Phe) + AMP + diphosphate + H(+)
- ProS, Prolyl-tRNA synthetase (COG0442; EC 6.1.1.15): EYF70_RS02055 (WP_131143908.1, 578 aa)
  tRNA(Pro) + L-proline + ATP = L-prolyl-tRNA(Pro) + AMP + diphosphate
- SerS, Seryl-tRNA synthetase (COG0172; EC 6.1.1.11): EYF70_RS18835 (WP_131146781.1, 431 aa)
  (1) tRNA(Ser) + L-serine + ATP = L-seryl-tRNA(Ser) + AMP + diphosphate + H(+). (2) tRNA(Sec) + L-serine + ATP = L-seryl-tRNA(Sec) + AMP + diphosphate + H(+)
- TrpS, Tryptophanyl-tRNA synthetase (COG0180; EC 6.1.1.2): EYF70_RS15495 (WP_131146220.1, 358 aa)
  tRNA(Trp) + L-tryptophan + ATP = L-tryptophyl-tRNA(Trp) + AMP + diphosphate + H(+)
- TyrS, Tyrosyl-tRNA synthetase (COG0162; EC 6.1.1.1): EYF70_RS24450 (WP_131147727.1, 422 aa)
  tRNA(Tyr) + L-tyrosine + ATP = L-tyrosyl-tRNA(Tyr) + AMP + diphosphate + H(+)
- ThrS, Threonyl-tRNA synthetase (COG0441; EC 6.1.1.3): EYF70_RS09790 (WP_131149006.1, 635 aa)
  tRNA(Thr) + L-threonine + ATP = L-threonyl-tRNA(Thr) + AMP + diphosphate + H(+)
- ValS, Valyl-tRNA synthetase (COG0525; EC 6.1.1.9): EYF70_RS24365 (WP_131147710.1, 933 aa)
  tRNA(Val) + L-valine + ATP = L-valyl-tRNA(Val) + AMP + diphosphate
Not found in this genome: AsnS (COG0017), GRS1 (COG0423), IleS (COG0060), LysS (COG1384), SepRS (COG2024)

Pathway or system: Aminoacyl-tRNA synthetases.
